Organism: Clavibacter phaseoli. Proteins placed by automatic annotation (unreviewed entries).

Other members. Genes: crtI (ITJ42_09235, A0A8I0VBG2)

Pathway: phytoene biosynthesis (carotenoid biosynthesis) in Clavibacter phaseoli.
